Glycolysis in Brevundimonas alba

Class: Carbohydrate degradation. Proteins placed by automatic annotation (unreviewed entries).

Sub-pathway: D-glyceraldehyde 3-phosphate and glycerone phosphate from D-glucose
Step 2 of 4: glucose-6-phosphate isomerase (EC 5.3.1.9). Genes: pgi (GGQ87_000829, A0A7X5YIG7)
  alpha-D-glucose 6-phosphate = beta-D-fructose 6-phosphate [RHEA:11816]
Step 4 of 4: fructose-bisphosphate aldolase (EC 4.1.2.13). Genes: GGQ87_001796 (A0A7X5YKD7)
  beta-D-fructose 1,6-bisphosphate = D-glyceraldehyde 3-phosphate + dihydroxyacetone phosphate [RHEA:14729]

Sub-pathway: D-glyceraldehyde 3-phosphate from glycerone phosphate
Step 1 of 1: triose-phosphate isomerase (EC 5.3.1.1). Genes: tpiA (GGQ87_002567, A0A7X5YMC1)
  D-glyceraldehyde 3-phosphate = dihydroxyacetone phosphate [RHEA:18585]

Sub-pathway: pyruvate from D-glyceraldehyde 3-phosphate
Step 2 of 5: phosphoglycerate kinase (EC 2.7.2.3). Genes: pgk (GGQ87_001797, A0A7X6BP28)
  (2R)-3-phosphoglycerate + ATP = (2R)-3-phospho-glyceroyl phosphate + ADP [RHEA:14801]
Step 3 of 5: phosphoglycerate mutase (2,3-diphosphoglycerate-dependent) (EC 5.4.2.11); phosphoglycerate mutase (2,3-diphosphoglycerate-independent) (EC 5.4.2.12). Genes: gpmA (GGQ87_001237, A0A7X5YJU3)
  (2R)-2-phosphoglycerate = (2R)-3-phosphoglycerate [RHEA:15901]
Step 4 of 5: phosphopyruvate hydratase (EC 4.2.1.11). Genes: eno (GGQ87_002669, A0A7X5YMG4)
  (2R)-2-phosphoglycerate = phosphoenolpyruvate + H2O [RHEA:10164]
Step 5 of 5: pyruvate kinase (EC 2.7.1.40). Genes: GGQ87_000162 (A0A7X6BME6)
  pyruvate + ATP = phosphoenolpyruvate + ADP + H(+) [RHEA:18157]
